A KEGG organism pathway
Organism: Porphyromonas crevioricanis (Prokaryotes > Bacteria > Bacteroidota > Porphyromonas)
Genes are placed on KEGG's reference pathway by orthology. The organism may not use every step.

Genes
- dltB (NCTC12858_01018): D-alanyl-lipoteichoic acid biosynthesis protein DltB [K19294]

This pathway is Exopolysaccharide biosynthesis - Porphyromonas crevioricanis.
KEGG pathway pcre00543
Class: Metabolism > Glycan biosynthesis and metabolism
